D-Amino acid metabolism - Streptomyces liangshanensis
KEGG pathway slia00470
Organism: Streptomyces liangshanensis (Prokaryotes > Bacteria > Actinomycetota > Streptomyces)
Projected from a reference pathway through KEGG orthologs, so not all of it need apply to this organism.
Class: Metabolism > Metabolism of other amino acids

Reactions:
- cis-4-Hydroxy-D-proline => 1-Pyrroline-4-hydroxy-2-carboxylate. cis-4-Hydroxy-D-proline + Oxygen <=> 1-Pyrroline-4-hydroxy-2-carboxylate + Hydrogen peroxide (R04221, EC 1.4.3.3). Catalysed by D-amino-acid oxidase: HA039_16210, HA039_04415.
- D-Arginine => D-Ornithine. D-Arginine + H2O <=> D-Ornithine + Urea (R02458, EC 3.5.3.10). Catalysed by guanidinobutyrase / D-arginase: speB (HA039_22810).
- D-Ornithine => 5-Amino-2-oxopentanoic acid. D-Ornithine + H2O + Oxygen <=> 5-Amino-2-oxopentanoic acid + Ammonia + Hydrogen peroxide (R02457, EC 1.4.3.3). Catalysed by D-amino-acid oxidase: HA039_16210, HA039_04415.
- D-Arginine => 5-Guanidino-2-oxopentanoate. D-Arginine + H2O + Oxygen <=> 5-Guanidino-2-oxopentanoate + Ammonia + Hydrogen peroxide (R02923, EC 1.4.3.3). Catalysed by D-amino-acid oxidase: HA039_16210, HA039_04415.
- L-Alanine <=> D-Alanine (R00401, EC 5.1.1.1). Catalysed by alanine racemase: HA039_13195.
- D-Alanine => D-Alanyl-D-alanine. ATP + 2 D-Alanine <=> ADP + Orthophosphate + D-Alanyl-D-alanine (R01150, EC 6.3.2.4). Catalysed by D-alanine-D-alanine ligase: HA039_09220.
- D-Glutamine => D-Glutamate. D-Glutamine + H2O <=> D-Glutamate + Ammonia (R01579, EC 3.5.1.2). Catalysed by phosphoribosylformylglycinamidine synthase subunit PurQ / glutaminase: purQ (HA039_18095).
- D-Glutamate => UDP-N-acetylmuramoyl-L-alanyl-D-glutamate. ATP + UDP-N-acetylmuramoyl-L-alanine + D-Glutamate <=> ADP + Orthophosphate + UDP-N-acetylmuramoyl-L-alanyl-D-glutamate (R02783, EC 6.3.2.9). Catalysed by UDP-N-acetylmuramoylalanine--D-glutamate ligase: HA039_25630.
- L-Glutamate <=> D-Glutamate (R00260, EC 5.1.1.3). Catalysed by glutamate racemase: HA039_31635.
- D-Cysteine => Pyruvate. D-Cysteine + H2O <=> Hydrogen sulfide + Ammonia + Pyruvate (R01874, EC 4.4.1.15). Catalysed by D-cysteine desulfhydrase: HA039_00525.
- D-Proline => 1-Pyrroline-2-carboxylate. D-Proline + Oxygen <=> 1-Pyrroline-2-carboxylate + Hydrogen peroxide (R02894, EC 1.4.3.3). Catalysed by D-amino-acid oxidase: HA039_16210, HA039_04415.
- LL-2,6-Diaminoheptanedioate <=> meso-2,6-Diaminoheptanedioate (R02735, EC 5.1.1.7). Catalysed by diaminopimelate epimerase: HA039_08290.
- meso-2,6-Diaminoheptanedioate => L-Lysine. meso-2,6-Diaminoheptanedioate <=> L-Lysine + CO2 (R00451, EC 4.1.1.20). Catalysed by diaminopimelate decarboxylase: lysA (HA039_06370), lysA (HA039_10495), HA039_21300.
